AGORA2 Bifidobacterium animalis RH: Purine catabolism
Organism: Bifidobacterium animalis RH
5 reactions and 9 genes.

reaction | equation | compartment | EC | gene rule | PMID
5aizc decarboxylase | 5-amino-1-(5-phospho-D-ribosyl)imidazole-4-carboxylate + H+ → 5-amino-1-(5-phospho-D-ribosyl)imidazole + CO2 | cytosol | 4.1.1.21 | (Bifidobacterium_animalis_RH__.RAST.CDS.602 and Bifidobacterium_animalis_RH__.RAST.CDS.603) or Bifidobacterium_animalis_RH__.RAST.CDS.603 or Bifidobacterium_animalis_RH__.RAST.CDS.602 | -
Adenosine Deaminase | Adenosine + H2O + H+ → Inosine + Ammonium | cytosol | 3.5.4.4 | Bifidobacterium_animalis_RH__.RAST.CDS.966 | -
adenosine hydrolase | Adenosine + H2O → Adenine + D-ribose | cytosol | 3.2.2.8 | Bifidobacterium_animalis_RH__.RAST.CDS.1257 or Bifidobacterium_animalis_RH__.RAST.CDS.1517 or Bifidobacterium_animalis_RH__.RAST.CDS.1452 | -
5-Nucleotidase (IMP) | H2O + IMP → Inosine + phosphate | cytosol | 3.1.3.5, 3.1.3.99 | Bifidobacterium_animalis_RH__.RAST.CDS.478 | -
xanthine phosphoribosyltransferase | 5-Phospho-alpha-D-ribose 1-diphosphate + Xanthine → Diphosphate + Xanthosine 5-phosphate | cytosol | 2.4.2.22, 2.4.2.8 | Bifidobacterium_animalis_RH__.RAST.CDS.508 or Bifidobacterium_animalis_RH__.RAST.CDS.953 | -

Genes: Bifidobacterium_animalis_RH__.RAST.CDS.602, Bifidobacterium_animalis_RH__.RAST.CDS.603, Bifidobacterium_animalis_RH__.RAST.CDS.966, Bifidobacterium_animalis_RH__.RAST.CDS.1257, Bifidobacterium_animalis_RH__.RAST.CDS.1517, Bifidobacterium_animalis_RH__.RAST.CDS.1452, Bifidobacterium_animalis_RH__.RAST.CDS.478, Bifidobacterium_animalis_RH__.RAST.CDS.508, Bifidobacterium_animalis_RH__.RAST.CDS.953